One subsystem of EMBL GEMs Cyclobacterium qasimii M12 11B, a genome-scale metabolic model of Cyclobacterium qasimii M12 11B: 88 reactions and 43 genes.
The model file names no subsystems; reactions are grouped by the subsystem or pathway that their identifiers have in BiGG, VMH, KEGG or MetaCyc, so a group may be only a fragment of its pathway.

1. Adentylate kinase (GTP), EC 2.7.4.4
   AMP + GTP <-> ADP + GDP  (cytosol)
   Genes: WP_020888674.1

2. Adenylate cyclase, EC 4.6.1.1
   ATP -> CAMP + Diphosphate  (cytosol)

3. 3',5'-cyclic-nucleotide phosphodiesterase, EC 3.1.4.53
   CAMP + H2O -> AMP + H+  (cytosol)
   Genes: WP_020889094.1

4. Ap4A synthetase, EC 2.7.7
   2 ATP + H+ -> P1,P4-Bis(5'-adenosyl) tetraphosphate + Diphosphate  (cytosol)
   Genes: WP_020888612.1

5. Ap4A hydrolase, EC 3.6.1.41
   P1,P4-Bis(5'-adenosyl) tetraphosphate + H2O -> 2 ADP + 2 H+  (cytosol)

6. ATP amine hydrolysis (spontaneous), EC 3.5.4.18
   ATP + H+ + H2O -> ITP + Ammonium  (cytosol)
   Genes: none (spontaneous)

7. Nucleoside-triphosphatase (ITP), EC 3.6.1.5
   H2O + ITP -> H+ + IDP + Phosphate  (cytosol)
   Genes: WP_020889924.1 or WP_020893504.1

8. Nucleoside triphosphate pyrophosphorylase (itp), EC 3.6.1.8
   H2O + ITP -> H+ + IMP + Diphosphate  (cytosol)
   Genes: WP_020893091.1 or WP_020893184.1

9. 5'-nucleotidase (IMP), EC 3.1.3.5
   H2O + IMP -> Inosine + Phosphate  (cytosol)
   Genes: WP_020890551.1

10. Purine-nucleoside phosphorylase (Inosine), EC 2.4.2.15
   Inosine + Phosphate <-> Hypoxanthine + Alpha-D-Ribose 1-phosphate  (cytosol)
   Genes: WP_020892579.1

11. Hypoxanthine dehydrogenase, EC 1.17.1.4
   H2O + Hypoxanthine + NAD+ -> H+ + NADH + Xanthine  (cytosol)
   Genes: WP_020890102.1 or WP_020891766.1 or WP_020891767.1 or (WP_020890522.1 and WP_020891766.1 and WP_020892119.1)

12. Purine-nucleoside phosphorylase (Xanthosine), EC 2.4.2.1
   Phosphate + Xanthosine <-> Alpha-D-Ribose 1-phosphate + Xanthine  (cytosol)
   Genes: WP_020892579.1

13. Purine-nucleoside phosphorylase (Adenosine), EC 2.4.2.1
   Adenosine + Phosphate <-> Adenine + Alpha-D-Ribose 1-phosphate  (cytosol)
   Genes: WP_020892579.1

14. Adenine deaminase, EC 3.5.4.2
   Adenine + H+ + H2O -> Hypoxanthine + Ammonium  (cytosol)
   Genes: WP_020892646.1 or WP_020893951.1 or WP_081652402.1

15. Hypoxanthine phosphoribosyltransferase (Hypoxanthine), EC 2.4.2.8
   Hypoxanthine + 5-Phospho-alpha-D-ribose 1-diphosphate -> IMP + Diphosphate  (cytosol)
   Genes: WP_040415283.1

16. Purine-nucleoside phosphorylase (Deoxyinosine), EC 2.4.2.4
   Deoxyinosine + Phosphate <-> 2-Deoxy-D-ribose 1-phosphate + Hypoxanthine  (cytosol)
   Genes: WP_020892579.1

17. Deoxyuridine phosphorylase, EC 2.4.2.4
   Deoxyuridine + Phosphate <-> 2-Deoxy-D-ribose 1-phosphate + Uracil  (cytosol)
   Genes: WP_020892579.1

18. Purine-nucleoside phosphorylase (Deoxyadenosine), EC 2.4.2.1
   Deoxyadenosine + Phosphate <-> 2-Deoxy-D-ribose 1-phosphate + Adenine  (cytosol)
   Genes: WP_020892579.1

19. Purine-nucleoside phosphorylase (Deoxyguanosine), EC 2.4.2.4
   Deoxyguanosine + Phosphate <-> 2-Deoxy-D-ribose 1-phosphate + Guanine  (cytosol)
   Genes: WP_020892579.1

20. Guanine phosphoribosyltransferase, EC 2.4.2.8
   Guanine + 5-Phospho-alpha-D-ribose 1-diphosphate -> GMP + Diphosphate  (cytosol)
   Genes: WP_040415283.1

21. Guanylate kinase (GMP:ATP), EC 2.7.4.8
   ATP + GMP <-> ADP + GDP  (cytosol)
   Genes: WP_020888674.1

22. 5'-nucleotidase (GMP), EC 3.1.3.5
   GMP + H2O -> Guanosine + Phosphate  (cytosol)
   Genes: WP_020890551.1

23. Purine-nucleoside phosphorylase (Guanosine), EC 2.4.2.15
   Guanosine + Phosphate <-> Guanine + Alpha-D-Ribose 1-phosphate  (cytosol)
   Genes: WP_020892579.1

24. Uracil phosphoribosyltransferase, EC 2.4.2.9
   5-Phospho-alpha-D-ribose 1-diphosphate + Uracil -> Diphosphate + UMP  (cytosol)
   Genes: WP_020893199.1 or WP_020893502.1

25. 5'-nucleotidase (UMP), EC 3.1.3.5
   H2O + UMP -> Phosphate + Uridine  (cytosol)
   Genes: WP_020890551.1 or WP_020894126.1

26. UMP kinase, EC 2.7.4.4
   ATP + UMP <-> ADP + UDP  (cytosol)
   Genes: WP_020888664.1 or WP_020892647.1

27. Xanthine dehydrogenase, EC 1.17.1.4
   H2O + NAD+ + Xanthine -> H+ + NADH + Urate  (cytosol)
   Genes: WP_020890102.1 or WP_020891766.1 or WP_020891767.1 or (WP_020890522.1 and WP_020891766.1 and WP_020892119.1)

28. Cytosine deaminase, EC 3.5.4.1
   Cytosine + H+ + H2O -> Ammonium + Uracil  (cytosol)
   Genes: WP_040417354.1

29. Cytidylate kinase (CMP), EC 2.7.4.25
   ATP + CMP <-> ADP + CDP  (cytosol)
   Genes: WP_020892647.1

30. Nucleoside-diphosphate kinase (ATP:CDP), EC 2.7.4.6
   ATP + CDP <-> ADP + CTP  (cytosol)
   Genes: WP_020889960.1

31. Nucleoside-triphosphatase (CTP), EC 3.6.1.5
   CTP + H2O -> CDP + H+ + Phosphate  (cytosol)
   Genes: WP_020893504.1

32. Pyruvate kinase(4), EC 2.7.1.40
   CDP + H+ + Phosphoenolpyruvate -> CTP + Pyruvate  (cytosol)
   Genes: WP_020888945.1

33. Nucleoside triphosphate pyrophosphorylase (ctp), EC 3.6.1.8
   CTP + H2O -> CMP + H+ + Diphosphate  (cytosol)
   Genes: WP_020893184.1

34. Ribonucleoside triphosphate reductase  CTP, EC 1.17.4.2
   CTP + Reduced thioredoxin -> DCTP + H2O + Oxidized thioredoxin  (cytosol)
   Genes: WP_040415743.1

35. Nucleoside-diphosphate kinase (ATP:dCDP), EC 2.7.4.6
   ATP + DCDP <-> ADP + DCTP  (cytosol)
   Genes: WP_020889960.1

36. Nucleoside triphosphate pyrophosphorylase (dctp), EC 3.6.1.65
   DCTP + H2O -> DCMP + H+ + Diphosphate  (cytosol)
   Genes: WP_020893184.1

37. Cytidylate kinase (dCMP), EC 2.7.4.25
   ATP + DCMP <-> ADP + DCDP  (cytosol)
   Genes: WP_020892647.1

38. 5'-nucleotidase (dCMP), EC 3.1.3.89
   DCMP + H2O -> Deoxycytidine + Phosphate  (cytosol)
   Genes: WP_020890551.1

39. Deoxycytidine deaminase, EC 3.5.4.5
   Deoxycytidine + H+ + H2O -> Deoxyuridine + Ammonium  (cytosol)
   Genes: WP_020893508.1

40. Deoxyuridine kinase (ATP:Deoxyuridine), EC 2.7.1.21
   ATP + Deoxyuridine -> ADP + DUMP + H+  (cytosol)
   Genes: WP_020892045.1

41. 5'-nucleotidase (dUMP), EC 3.1.3.89
   DUMP + H2O -> Deoxyuridine + Phosphate  (cytosol)
   Genes: WP_020890551.1 or WP_020894126.1

42. Thymidylate synthase, EC 2.1.1.45
   DUMP + 5,10-Methylenetetrahydrofolate -> 7,8-Dihydrofolate + DTMP  (cytosol)
   Genes: WP_020890417.1

43. DTMP kinase, EC 2.7.4.9
   ATP + DTMP <-> ADP + DTDP  (cytosol)

44. Nucleoside-diphosphate kinase (ATP:dTDP), EC 2.7.4.6
   ATP + DTDP <-> ADP + DTTP  (cytosol)
   Genes: WP_020889960.1

45. Nucleoside triphosphate pyrophosphorylase (dttp), EC 3.6.1.19
   DTTP + H2O -> DTMP + H+ + Diphosphate  (cytosol)
   Genes: WP_020893184.1

46. 5'-nucleotidase (dTMP), EC 3.1.3.89
   DTMP + H2O -> Phosphate + Thymidine  (cytosol)
   Genes: WP_020890551.1 or WP_020894126.1

47. Thymidine kinase (ATP:thymidine), EC 2.7.1.21
   ATP + Thymidine -> ADP + DTMP + H+  (cytosol)
   Genes: WP_020892045.1

48. Uridylate kinase (dUMP), EC 2.7.4.9
   ATP + DUMP <-> ADP + DUDP  (cytosol)
   Genes: WP_020892647.1

49. Nucleoside-diphosphate kinase (ATP:dUDP), EC 2.7.4.6
   ATP + DUDP <-> ADP + DUTP  (cytosol)
   Genes: WP_020889960.1

50. DUTP diphosphatase, EC 3.6.1.23
   DUTP + H2O -> DUMP + H+ + Diphosphate  (cytosol)
   Genes: WP_020888830.1 or WP_020893184.1

51. Ribonucleoside-diphosphate reductase (CDP), EC 1.17.4.1
   CDP + Reduced thioredoxin -> DCDP + H2O + Oxidized thioredoxin  (cytosol)
   Genes: WP_020893661.1

52. Diguanylate cyclase
   2 GTP -> 2 Diphosphate + Cyclic diguanosine monophosphate  (cytosol)
   Genes: WP_020889873.1 or WP_020892499.1 or WP_020892596.1 or WP_020892874.1 or WP_020893329.1 or WP_051160207.1

53. GTP amine hydrolysis (spontaneous)
   GTP + H+ + H2O -> Ammonium + XTP  (cytosol)
   Genes: none (spontaneous)

54. Nucleoside triphosphate pyrophosphorylase (xtp), EC 3.6.1.66
   H2O + XTP -> H+ + Diphosphate + Xanthosine 5'-phosphate  (cytosol)
   Genes: WP_020893091.1

55. 5'-nucleotidase (XMP), EC 3.1.3.5
   H2O + Xanthosine 5'-phosphate -> Phosphate + Xanthosine  (cytosol)
   Genes: WP_020890551.1

56. Linear diguanylate phosphodiesterase
   H2O + 5-Phosphoguanylyl(3->5)guanosine -> 2 GMP + H+  (cytosol)

57. Nucleoside-diphosphate kinase (ATP:GDP), EC 2.7.4.6
   ATP + GDP <-> ADP + GTP  (cytosol)
   Genes: WP_020889960.1

58. Nucleoside-diphosphate kinase (ATP:UDP), EC 2.7.4.6
   ATP + UDP <-> ADP + UTP  (cytosol)
   Genes: WP_020889960.1

59. Nucleoside triphosphate pyrophosphorylase (utp), EC 3.6.1.8
   H2O + UTP -> H+ + Diphosphate + UMP  (cytosol)
   Genes: WP_020893184.1

60. Ribonucleoside triphosphate reductase  UTP, EC 1.17.4.2
   Reduced thioredoxin + UTP -> DUTP + H2O + Oxidized thioredoxin  (cytosol)
   Genes: WP_040415743.1

61. Nicotinate-nucleotide adenylyltransferase, EC 2.7.7.18
   ATP + H+ + Nicotinate D-ribonucleotide <-> Deamino-NAD+ + Diphosphate  (cytosol)
   Genes: WP_040415398.1

62. 5'-nucleotidase (CMP), EC 3.1.3.91
   CMP + H2O -> Cytidine + Phosphate  (cytosol)
   Genes: WP_020890551.1

63. Cytidine deaminase, EC 3.5.4.5
   Cytidine + H+ + H2O -> Ammonium + Uridine  (cytosol)
   Genes: WP_020893508.1

64. 5'-nucleotidase (AMP), EC 3.1.3.5
   AMP + H2O -> Adenosine + Phosphate  (cytosol)
   Genes: WP_020890551.1

65. Adenosine kinase, EC 2.7.1.74
   Adenosine + ATP -> ADP + AMP + H+  (cytosol)
   Genes: WP_020890709.1 or WP_020891206.1

66. Nucleoside-triphosphatase (GTP), EC 3.6.5.6
   GTP + H2O -> GDP + H+ + Phosphate  (cytosol)
   Genes: WP_020893504.1

67. Nucleoside triphosphate pyrophosphorylase (gtp), EC 3.6.1.8
   GTP + H2O -> GMP + H+ + Diphosphate  (cytosol)
   Genes: WP_020893184.1

68. Nucleoside triphosphate pyrophosphorylase (atp), EC 3.6.1.8
   ATP + H2O -> AMP + H+ + Diphosphate  (cytosol)
   Genes: WP_020893184.1

69. Pyruvate kinase(2), EC 2.7.1.40
   H+ + Phosphoenolpyruvate + UDP -> Pyruvate + UTP  (cytosol)
   Genes: WP_020888945.1

70. Pyruvate kinase(3), EC 2.7.1.40
   GDP + H+ + Phosphoenolpyruvate -> GTP + Pyruvate  (cytosol)
   Genes: WP_020888945.1

71. Ribonucleoside-diphosphate reductase (ADP), EC 1.17.4.1
   ADP + Reduced thioredoxin -> DADP + H2O + Oxidized thioredoxin  (cytosol)
   Genes: WP_020893661.1

72. Deoxyadenylate kinase, EC 2.7.4.3
   ATP + DAMP <-> ADP + DADP  (cytosol)
   Genes: WP_020894143.1

73. Nucleoside-diphosphate kinase (ATP:dADP), EC 2.7.4.6
   ATP + DADP <-> ADP + DATP  (cytosol)
   Genes: WP_020889960.1

74. DATP amine hydrolysis (spontaneous)
   DATP + H+ + H2O -> DITP + Ammonium  (cytosol)
   Genes: none (spontaneous)

75. Nucleoside triphosphate pyrophosphorylase (ditp), EC 3.6.1.66
   DITP + H2O -> DIMP + H+ + Diphosphate  (cytosol)
   Genes: WP_020893091.1 or WP_020893184.1

76. 5'-nucleotidase (dIMP)
   DIMP + H2O -> Deoxyinosine + Phosphate  (cytosol)

77. Nucleoside triphosphate pyrophosphorylase (datp), EC 3.6.1.19
   DATP + H2O -> DAMP + H+ + Diphosphate  (cytosol)
   Genes: WP_020893184.1

78. 5'-nucleotidase (dAMP), EC 3.1.3.89
   DAMP + H2O -> Deoxyadenosine + Phosphate  (cytosol)
   Genes: WP_020890551.1

79. Ribonucleoside-diphosphate reductase (GDP), EC 1.17.4.1
   GDP + Reduced thioredoxin -> DGDP + H2O + Oxidized thioredoxin  (cytosol)
   Genes: WP_020893661.1

80. Deoxyguanylate kinase (dGMP:ATP), EC 2.7.4.8
   ATP + DGMP <-> ADP + DGDP  (cytosol)
   Genes: WP_020888674.1

81. Nucleoside-diphosphate kinase (ATP:dGDP), EC 2.7.4.6
   ATP + DGDP <-> ADP + DGTP  (cytosol)
   Genes: WP_020889960.1

82. Nucleoside triphosphate pyrophosphorylase (dgtp), EC 3.6.1.19
   DGTP + H2O -> DGMP + H+ + Diphosphate  (cytosol)
   Genes: WP_020893184.1

83. 5'-nucleotidase (dGMP), EC 3.1.3.89
   DGMP + H2O -> Deoxyguanosine + Phosphate  (cytosol)
   Genes: WP_020890551.1

84. Nucleoside triphosphate tripolyhydrolase, EC 3.1.5.1
   DGTP + H2O -> Deoxyguanosine + Inorganic triphosphate  (cytosol)
   Genes: WP_020893904.1

85. Ribonucleoside-diphosphate reductase (UDP), EC 1.17.4.1
   Reduced thioredoxin + UDP -> DUDP + H2O + Oxidized thioredoxin  (cytosol)
   Genes: WP_020893661.1

86. Ribonucleoside triphosphate reductase  ATP, EC 1.17.4.2
   ATP + Reduced thioredoxin -> DATP + H2O + Oxidized thioredoxin  (cytosol)
   Genes: WP_040415743.1

87. Ribonucleoside triphosphate reductase  GTP, EC 1.17.4.2
   GTP + Reduced thioredoxin -> DGTP + H2O + Oxidized thioredoxin  (cytosol)
   Genes: WP_040415743.1

88. Ribonucleoside-triphosphate reductase (GTP) (flavodoxin)
   GTP + Flavodoxin (reduced) - obsolete -> DGTP + H2O + Flavodoxin (oxidized) - obsolete  (cytosol)

Subsystem: Nucleotide Salvage Pathway